Lipoprotein biosynthesis (signal peptide cleavage) in Halopseudomonas laoshanensis

Class: Protein modification. Proteins placed by automatic annotation (unreviewed entries).

Other members. Genes: lspA (DT594_08685, A0A7V7KXN7)
